superpathway of indole-3-acetate conjugate biosynthesis

Organism: Zea mays B73
Source: MaizeGDB_E2P2_B73 E2P2 pathway table (computationally predicted pathway/genome database)

Identifier: PWY-1782
Synonyms: superpathway of IAA conjugation; superpathway of indole-3-acetic acid conjugate biosynthesis; superpathway of IAA conjugate biosynthesis
Pathway class: Indole-3-acetate Inactivation
Linked pathways: (indol-3-yl)acetate -> indole-3-acetate biosynthesis II
Evidence in the reference record: experimental
References: PMID 9733548

Summary (from the reference record of this pathway):
There are at least two types of IAA conjugates: ester and amide conjugates. The ester conjugates are formed with sugars or polyols through an oxygen bridge, whereas the amide conjugates are formed with amino acids or polypeptides through an amide bond. The content of conjugates varies among different plants. Arabidopsis leaves contain predominantly amide conjugates while maize has been shown to possess various ester conjugates. IAA-polypeptides are proposed to constitute the bulk fraction of amide conjugates in Arabidopsis. A 35kDa protein covalently linked with IAA was detected using the bean IAP1 protein probe [PMID 11830675]. In addition to the amide conjugates IAA-glucose has been detected in Arabidopsis leaves. It is thought IAA-glucose is an intermediate in IAA metabolism. Unlike what is known in maize, the next coupling reaction has not been identified for IAA-glucose. Although considerable studies (esp. radio tracer experiments) have been carried out in the area of IAA amide conjugate biosynthesis in Arabidopsis, enzymes and enzymatic reactions are poorly characterized.

Reactions in order:
1. UDP-α-D-glucose + (indol-3-yl)acetate => indole-3-acetyl-β-1-D-glucose + UDP (EC 2.4.1.121; 2.4.1.121-RXN)
   enzyme: indole-3-acetate beta-glucosyltransferase, encoded by Zm00001eb020950, Zm00001eb053690

Genes (2): Zm00001eb020950, Zm00001eb053690
